A KEGG organism pathway
Organism: Hydrogenovibrio thermophilus (Prokaryotes > Bacteria > other Gammaproteobacteria > Hydrogenovibrio)
Projected from a reference pathway through KEGG orthologs, so not all of it need apply to this organism.

## Reactions
  L-Tyrosine <=> 3-(4-Hydroxyphenyl)pyruvate. L-Tyrosine + 2-Oxoglutarate <=> 3-(4-Hydroxyphenyl)pyruvate + L-Glutamate (R00734, EC 2.6.1.1, 2.6.1.9). Catalysed by aspartate aminotransferase: EPV75_09410; histidinol-phosphate aminotransferase: EPV75_03605, EPV75_06575.
  Prephenate => 3-(4-Hydroxyphenyl)pyruvate. Prephenate + NAD+ <=> 3-(4-Hydroxyphenyl)pyruvate + CO2 + NADH + H+ (R01728, EC 1.3.1.12). Catalysed by prephenate dehydrogenase: EPV75_06580.

Name of this pathway: Novobiocin biosynthesis - Hydrogenovibrio thermophilus
KEGG pathway htr00401
Class: Metabolism > Biosynthesis of other secondary metabolites
